5-phospho-alpha-D-ribose 1-diphosphate biosynthesis in Collinsella intestinalis

Class: Metabolic intermediate biosynthesis. Proteins placed by automatic annotation (unreviewed entries).

Sub-pathway: 5-phospho-alpha-D-ribose 1-diphosphate from D-ribose 5-phosphate (route I)
Step 1 of 1: ribose-phosphate diphosphokinase (EC 2.7.6.1). Genes: prs (DW682_07375, A0A414NDI9)
  D-ribose 5-phosphate + ATP = 5-phospho-alpha-D-ribose 1-diphosphate + AMP + H(+) [RHEA:15609]

Not placed at a step:
Member: phosphopentomutase (EC 5.4.2.7). Genes: deoB (DW682_06295, A0A414NE08)
  alpha-D-ribose 1-phosphate = D-ribose 5-phosphate [RHEA:18793]
  2-deoxy-alpha-D-ribose 1-phosphate = 2-deoxy-D-ribose 5-phosphate [RHEA:27658]
